Chromatin organisation > post-translational histone modification > histone lysine methylation > COMPASS histone trimethylation complex > component ASH2
Glycine max, MapMan bin assignment (PLAZA 5.0)

Identifier: 12.3.3.1.1
Parent bin: Chromatin organisation > post-translational histone modification > histone lysine methylation > COMPASS histone trimethylation complex

Genes assigned to this bin (2):
- LOC100796715 (protein TRAUCO)
- LOC100816796 (protein TRAUCO)
